EMBL GEMs Paenibacillus swuensis DY6: Cysteine Metabolism
Organism: Paenibacillus swuensis DY6
13 reactions and 15 genes.
The model file names no subsystems; reactions are grouped by the subsystem or pathway that their identifiers have in BiGG, VMH, KEGG or MetaCyc, so a group may be only a fragment of its pathway.

reaction | equation | compartment | EC | gene rule | PMID
Alanyl aminopeptidase (cys-gly) | Cys-Gly + H2O -> L-Cysteine + Glycine | cytosol | 3.4.13.18 | WP_068607521.1 or WP_068609392.1 or WP_082882397.1 | -
Cysteine synthase  Thiosulfate | O-Acetyl-L-serine + Reduced thioredoxin + Thiosulfate <-> Acetate + L-Cysteine + H+ + Sulfite + Oxidized thioredoxin | cytosol | 2.5.1.47, 2.5.1.49, 4.2.99.8 | WP_068605289.1 | -
Cysteine Desulfhydrase | L-Cysteine + H2O -> Hydrogen sulfide + Ammonium + Pyruvate | cytosol | 4.4.1.8 | WP_068610616.1 | -
Cysteine synthase | O-Acetyl-L-serine + Hydrogen sulfide -> Acetate + L-Cysteine + H+ | cytosol | 2.5.1.65 | WP_068605289.1 or WP_068606055.1 or WP_068610267.1 or WP_068610660.1 | -
Cysteine desulfurase | L-Cysteine -> L-Alanine + Sulfur | cytosol | - | WP_068607521.1 | -
Cysteine transaminase | 2-Oxoglutarate + L-Cysteine <-> L-Glutamate + Mercaptopyruvate | cytosol | 2.6.1.3 | WP_082882697.1 | -
Cysteine synthase | O-Acetyl-L-serine + Hydrogen sulfide -> Acetate + L-Cysteine | cytosol | 2.5.1.47, 2.5.1.65 | WP_068605289.1 | -
Sulfate adenyltransferase | ATP + GTP + H2O + Sulfate -> Adenosine 5'-phosphosulfate + GDP + Phosphate + Diphosphate | cytosol | 2.7.7.4 | WP_068606585.1 | -
Adenylyl-sulfate kinase | Adenosine 5'-phosphosulfate + ATP -> ADP + H+ + 3'-Phosphoadenylyl sulfate | cytosol | 2.7.1.25 | WP_068605939.1 | -
Phosphoadenylyl-sulfate reductase (thioredoxin) | 3'-Phosphoadenylyl sulfate + Reduced thioredoxin -> 2 H+ + Adenosine 3',5'-bisphosphate + Sulfite + Oxidized thioredoxin | cytosol | 1.8.4.8 | WP_068605648.1 or WP_068606650.1 | -
3',5'-bisphosphate nucleotidase | H2O + Adenosine 3',5'-bisphosphate -> AMP + Phosphate | cytosol | 3.1.3.7 | - | -
Serine O-acetyltransferase | Acetyl-CoA + L-Serine <-> O-Acetyl-L-serine + CoA | cytosol | 2.3.1.30 | WP_068606547.1 | -
O-acetyl-L-serine sulfhydrylase | O-Acetyl-L-serine + Thiosulfate -> Acetate + S-Sulfo-L-cysteine | cytosol | 2.5.1.47 | WP_068605289.1 or WP_068610616.1 or WP_068611141.1 | -